Organism: Otolemur garnettii. Proteins placed by automatic annotation (unreviewed entries).

Sub-pathway: dimethylallyl diphosphate from isopentenyl diphosphate
Step 1 of 1: isopentenyl-diphosphate Delta-isomerase (EC 5.3.3.2). Genes: ENSOGAG00000014820.2 (H0XC08), ENSOGAG00000029744.1 (H0XZH2)
  isopentenyl diphosphate = dimethylallyl diphosphate [RHEA:23284]

Pathway: dimethylallyl diphosphate biosynthesis (isoprenoid biosynthesis) in Otolemur garnettii.
